RNA degradation - Pleurocapsa sp. PCC 7327
KEGG pathway plp03018
Organism: Pleurocapsa sp. PCC 7327 (Prokaryotes > Bacteria > Cyanobacteriota > Pleurocapsa)
The steps and any description are KEGG's general ones. This genome's genes are matched to them by orthology.
Class: Genetic Information Processing > Folding, sorting and degradation

Genes:
  Ple7327_4595: ribonuclease, Rne/Rng family [K08300; EC 3.1.26.12]
  Ple7327_0712: phosphopyruvate hydratase [K01689; EC 4.2.1.11]
  Ple7327_3256: polyribonucleotide nucleotidyltransferase [K00962; EC 2.7.7.8]
  Ple7327_2150: VacB/RNase II-like 3'-5' exoribonuclease [K12573; EC 3.1.13.1]
  Ple7327_4349: DNA/RNA helicase, superfamily II [K05592; EC 5.6.2.7]
  Ple7327_1404: ATP-dependent DNA helicase RecQ [K03654; EC 5.6.2.4]
  Ple7327_4631: ATP-dependent DNA helicase, RecQ family [K03654; EC 5.6.2.4]
  Ple7327_1019: hypothetical protein [K12574; EC 3.1.-.-]
  Ple7327_0362: chaperone protein DnaK [K04043]
  Ple7327_0417: chaperone protein DnaK [K04043]
  Ple7327_2641: chaperone protein DnaK [K04043]
  Ple7327_2321: chaperone protein DnaK [K04043]
  Ple7327_0504: chaperonin GroL [K04077; EC 5.6.1.7]
  Ple7327_1064: chaperonin GroL [K04077; EC 5.6.1.7]
  Ple7327_1423: hypothetical protein [K03666]
  Ple7327_2011: polyphosphate kinase 1 [K00937; EC 2.7.4.1]
